One subsystem of KBase model GCF_000340825.1, a genome-scale metabolic model of Candidatus Kinetoplastidibacterium crithidiae TCC036E: 3 reactions and 1 gene.
The model file names no subsystems; reactions are grouped by the subsystem or pathway that their identifiers have in BiGG, VMH, KEGG or MetaCyc, so a group may be only a fragment of its pathway.

1. ATP:propanoate adenylyltransferase, EC 6.2.1.1, 6.2.1.17
   PPi + Propionyladenylate => ATP + Propionate  (cytosol)
   Genes: CDEE_RS02325

2. Propanoate:CoA ligase (ADP-forming), EC 6.2.1.13
   ATP + CoA + Propionate <=> ADP + Phosphate + Propionyl-CoA  (cytosol)
   Genes: CDEE_RS02325

3. Propionyladenylate:CoA propionyltransferase, EC 6.2.1.1, 6.2.1.17
   CoA + Propionyladenylate => AMP + H+ + Propionyl-CoA  (cytosol)
   Genes: CDEE_RS02325

Subsystem: Propanoate metabolism